Organism: Advenella kashmirensis WT001, genome GCF_000219915.2 (Betaproteobacteria); 4 of 12 orthologous groups of one pathway present.

- RlmE, 23S rRNA U2552 (ribose-2'-O)-methylase RlmE/FtsJ (COG0293; EC 2.1.1.166): TKWG_RS06900 (WP_014750157.1, 217 aa)
  uridine(2552) in 23S rRNA + S-adenosyl-L-methionine = 2'-O-methyluridine(2552) in 23S rRNA + S-adenosyl-L-homocysteine + H(+)
- RlmH, 23S rRNA pseudoU1915 N3-methylase RlmH (COG1576; EC 2.1.1.177): TKWG_RS08295 (WP_014750411.1, 156 aa)
  pseudouridine(1915) in 23S rRNA + S-adenosyl-L-methionine = N(3)-methylpseudouridine(1915) in 23S rRNA + S-adenosyl-L-homocysteine + H(+)
- RlmJ, 23S rRNA A2030 N6-methylase RlmJ (COG2961; EC 2.1.1.266): TKWG_RS09125 (WP_014750556.1, 285 aa)
  adenosine(2030) in 23S rRNA + S-adenosyl-L-methionine = N(6)-methyladenosine(2030) in 23S rRNA + S-adenosyl-L-homocysteine + H(+)
- RluA, 23S rRNA- or tRNA-specific pseudouridine synthase RluA (COG0564; EC 5.4.99.28;EC 5.4.99.29): TKWG_RS01490 (WP_041709747.1, 305 aa), TKWG_RS13295 (WP_085946370.1, 302 aa)
  uridine(32) in tRNA = pseudouridine(32) in tRNA; uridine(746) in 23S rRNA = pseudouridine(746) in 23S rRNA
Not found in this genome: RlmF (COG3129), RlmK (COG1092), RlmL (COG0116), RlmM (COG2933), RlmN (COG0820), RlhA (COG0826), MrnC (COG1939), YhaM (COG3481)

Pathway or system: 23S rRNA modification.
